Integrated stress response (ISR) signaling pathway - Mycolicibacterium hassiacum
KEGG pathway mhas04156
Organism: Mycolicibacterium hassiacum (Prokaryotes > Bacteria > Actinomycetota > Mycolicibacterium)
Genes are placed on KEGG's reference pathway by orthology. The organism may not use every step.
Class: Cellular Processes > Cell growth and death

Genes
htpG (MHAS_03482): Chaperone protein HtpG [K04079]
MHAS_00154: tRNA-Met [K14230]
MHAS_00597: tRNA-Met [K14230]
MHAS_01418: tRNA-Met [K14230]
dnaK_4 (MHAS_04674): Chaperone protein DnaK [K04043]
groL2 (MHAS_00362): 60 kDa chaperonin 2 [K04077; EC 5.6.1.7]
groL1 (MHAS_04800): 60 kDa chaperonin 1 [K04077; EC 5.6.1.7]
